Organism: Selaginella moellendorffii
Source: MapMan bin assignment (PLAZA 5.0)

Genes assigned to this bin (1):
- SMO116G0476

MapMan bin: Amino acid metabolism > biosynthesis > aspartate family > aspartate-derived amino acids > methionine > L-homocysteine S-methyltransferase activities > methyl-tetrahydrofolate-dependent methionine synthase
Identifier: 4.1.2.2.6.2.1
Parent bin: Amino acid metabolism > biosynthesis > aspartate family > aspartate-derived amino acids > methionine > L-homocysteine S-methyltransferase activities
